One subsystem of KBase model GCF_000829415.1, a genome-scale metabolic model of Pseudomonas sp. StFLB209: 4 reactions and 4 genes.
The model file names no subsystems; reactions are grouped by the subsystem or pathway that their identifiers have in BiGG, VMH, KEGG or MetaCyc, so a group may be only a fragment of its pathway.

1. Na+/Proline-L symporter
   L-Proline [extracellular space] + Na+ [extracellular space] ⇌ L-Proline [cytosol] + Na+ [cytosol]
   Genes: PSCI_RS11520

2. calcium transport in/out via proton antiporter, EC 2.A.19.-.-
   Ca2+ [cytosol] + H+ [extracellular space] ⇌ Ca2+ [extracellular space] + H+ [cytosol]
   Genes: PSCI_RS05485

3. L-lactate reversible transport via proton symport
   H+ [extracellular space] + L-Lactate [extracellular space] ⇌ H+ [cytosol] + L-Lactate [cytosol]
   Genes: PSCI_RS13775

4. phosphate transport in/out via three Na+ symporter, EC 2.A.58.-.-
   Phosphate [extracellular space] + 3 Na+ [extracellular space] ⇌ Phosphate [cytosol] + 3 Na+ [cytosol]
   Genes: PSCI_RS08195

Subsystem: Transport, extracellular